# Vesicle trafficking > clathrin coated vesicle machinery > clathrin scaffold

Organism: Solanum tuberosum
Source: MapMan bin assignment (Mercator4 v7, UniTato)

Vesicle trafficking > clathrin coated vesicle machinery > clathrin scaffold > clathrin triskelion structure (7):
Soltu.DM.02G017930 Soltu.DM.03G002160 Soltu.DM.03G013130 Soltu.DM.05G022540 Soltu.DM.06G009710 Soltu.DM.07G019700 Soltu.DM.09G000440

Vesicle trafficking > clathrin coated vesicle machinery > clathrin scaffold > clathrin assembly protein *(AP180) (2):
- Soltu.DM.07G016530
- Soltu.DM.12G023420

Vesicle trafficking > clathrin coated vesicle machinery > clathrin scaffold > clathrin assembly protein *(PICALM9) (2):
Soltu.DM.01G000110, Soltu.DM.04G004010

Identifier: 22.5.1
Parent bin: Vesicle trafficking > clathrin coated vesicle machinery
Child terms with annotated genes: Vesicle trafficking > clathrin coated vesicle machinery > clathrin scaffold > clathrin triskelion structure (7); Vesicle trafficking > clathrin coated vesicle machinery > clathrin scaffold > clathrin assembly protein *(AP180) (2); Vesicle trafficking > clathrin coated vesicle machinery > clathrin scaffold > clathrin assembly protein *(PICALM9) (2)
